XMP biosynthesis via de novo pathway in Fontibacillus panacisegetis

Class: Purine metabolism. Proteins placed by automatic annotation (unreviewed entries).

Sub-pathway: XMP from IMP
Step 1 of 1: IMP dehydrogenase (EC 1.1.1.205). Genes: guaB (SAMN04488542_14525, A0A1G7UHR1), guaB (FHR92_004222, A0A7W3SWW6)
  IMP + NAD(+) + H2O = XMP + NADH + H(+) [RHEA:11708]
